Organism: Rattus norvegicus

Inferred computationally, by protein orthology, from the curated human pathway; names of forms and residue numbers follow that pathway's proteins.

Steps (the source gives no order):

Reaction 1: FN3K phosphorylates ketosamines
Equation: ATP + ketoamines -> ketosamines 3-phosphate + ADP
Takes place in: cytosol
Catalysed by: FN3K, kinase activity
Where:
  ketoamines = any of FruAm, PsiAm, RibAm
  FruAm = fructosamine
  PsiAm = psicosamine
  RibAm = ribulosamine
  ketosamines 3-phosphate = any of FruAm3P, PsiAm3P, RibAm3P
  FruAm3P = fructosamine 3-phosphate
  PsiAm3P = psicosamine 3-phosphate
  RibAm3P = ribulosamine 3-phosphate
PMID: 15102834, 11016445

Reaction 2: FN3KRP phosphorylates PsiAm, RibAm
Equation: ATP + PsiAm, RibAm -> PsiAm3P, RibAm3P + ADP
Takes place in: cytosol
Catalysed by: FN3KRP, kinase activity
Where:
  PsiAm, RibAm = any of PsiAm, RibAm
  PsiAm3P, RibAm3P = any of PsiAm3P, RibAm3P
PMID: 15137908, 14633848

Reaction 3: ICMT:Zn2+ transfers CH3 from AdoMet to isoprenylated proteins
Equation: S-FARN-Cys + SAM -> SAH + S-FARN-CME
Takes place in: cytosol
Catalysed by: ICMT:Zn2+ [endoplasmic reticulum membrane], protein C-terminal S-isoprenylcysteine carboxyl O-methyltransferase activity (EC 2.1.1.100)
Where:
  S-FARN-Cys = S-[(2E,6E)-farnesyl]-L-cysteine residue
  SAM = S-adenosyl-L-methionine zwitterion
  SAH = S-adenosyl-L-homocysteine zwitterion
  S-FARN-CME = S-[(2E,6E)-farnesyl]-L-cysteine methyl ester
  ICMT:Zn2+ = complex of Zn2+, ICMT
PMID: 19158273, 22195972, 25059662, 24971579

Reaction 4: TPST1,2 transfer SO4(2-) from PAPS to FVIII
Equation: 2 PAPS + F8 -> 2 PAP + OSulf-6Y-F8 precursor
Takes place in: Golgi lumen
Catalysed by: TPST1,2 [Golgi membrane], protein-tyrosine sulfotransferase activity (EC 2.8.2.20)
Where:
  PAPS = 3'-phosphonato-5'-adenylyl sulfate(4-)
  PAP = adenosine 3',5'-bismonophosphate(4-)
  OSulf-6Y-F8 precursor: with O4'-sulfo-L-tyrosine at 1699, O4'-sulfo-L-tyrosine at 365, O4'-sulfo-L-tyrosine at 1683, O4'-sulfo-L-tyrosine at 737, O4'-sulfo-L-tyrosine at 738, O4'-sulfo-L-tyrosine at 742
  TPST1,2 = any of TPST1, TPST2
PMID: 1908096, 31349985, 19336741, 26037285, 3862121, 18672380, 3121635, 1898735, 12730193, 1554716, 10368977, 17028309, 25635379, 6577005, 28821720, 23481380, 1899619, 8051097, 9501187
Follows, from another pathway: SLC35B2,3 exchange cytosolic PAPS with Golgi PAP

Members (sub-pathways included) (50): A0A1W2Q645, A0A8I6A9Y1, A0A8J8YRV3, Arsa, Arsb, Arsg, Arsi, Arsj, Arsk, Arsl, Bglap, Dhps, Dohh, Dph5, Dph6, Eef2, Eif5a, Eif5a2, Etf1, F10, F2, F7, F8, F9, Fn3k, Fn3krp, Furin, Gas6, Ggcx, Icmt, Jmjd4, Jmjd6, Jmjd7, Kdm8, Ogfod1, Proc, Pros1, Proz, Rccd1, Riox1, Riox2, Rpl27a, Rpl8, Rps23, Rps6, Sts, Sumf1, Tpst1, Tpst2, Zc3h15

These steps make up the pathway: Gamma carboxylation, hypusinylation, hydroxylation, and arylsulfatase activation
Reactome R-RNO-163841; GO: post-translational protein modification (GO:0043687)

Part of: Post-translational protein modification
Child pathways:
- The activation of arylsulfatases
- Gamma-carboxylation, transport, and amino-terminal cleavage of proteins
- Hypusinylation
- Protein hydroxylation
- Synthesis of diphthamide-EEF2